N-acetylneuraminate degradation in Hallella bergensis DSM 17361

Class: Amino-sugar metabolism. Proteins placed by automatic annotation (unreviewed entries).

Sub-pathway: D-fructose 6-phosphate from N-acetylneuraminate
Step 5 of 5: glucosamine-6-phosphate deaminase (EC 3.5.99.6). Genes: nagB (HMPREF0645_2278, D1PZ93)
  alpha-D-glucosamine 6-phosphate + H2O = beta-D-fructose 6-phosphate + NH4(+) [RHEA:12172]
